Organism: Mus musculus (translated from human by orthology)
Evidence: text mining, prediction, high-throughput screens or automatic expansion of pathway diagrams; not curated as such by hand

Text-mined or predicted regulation:
- Transcription factors without a cited paper, each regulates transcription of [this gene product]: Ctcf, Esr1, Ets1, Foxa1, Gata2, Gata3, Mitf, Stat1, Tfap2c [PAZAR, DoRothEA confidence D]

Target: Siah3
Identifier: B2RWG3